Organism: Alkalithermobacter paradoxus. Proteins placed by automatic annotation (unreviewed entries).

Member: beta-ketoacyl-[acyl-carrier-protein] synthase III (EC 2.3.1.180); branched-chain beta-ketoacyl-[acyl-carrier-protein] synthase (EC 2.3.1.300). Genes: fabHA (CLOTH_02120, A0A1V4IAN4)
  malonyl-[ACP] + acetyl-CoA + H(+) = 3-oxobutanoyl-[ACP] + CO2 + CoA [RHEA:12080]
  2-methylpropanoyl-CoA + malonyl-[ACP] + H(+) = 4-methyl-3-oxopentanoyl-[ACP] + CO2 + CoA [RHEA:42268]
  3-methylbutanoyl-CoA + malonyl-[ACP] + H(+) = 5-methyl-3-oxohexanoyl-[ACP] + CO2 + CoA [RHEA:42272]
  (2S)-2-methylbutanoyl-CoA + malonyl-[ACP] + H(+) = (4S)-4-methyl-3-oxohexanoyl-[ACP] + CO2 + CoA [RHEA:42276]
Member: 3-oxoacyl-[acyl-carrier-protein] reductase (EC 1.1.1.100). Genes: fabG_1 (CLOTH_02150, A0A1V4IAJ6)
  a (3R)-hydroxyacyl-[ACP] + NADP(+) = a 3-oxoacyl-[ACP] + NADPH + H(+) [RHEA:17397]
Member: beta-ketoacyl-[acyl-carrier-protein] synthase I (EC 2.3.1.41); beta-ketoacyl-[acyl-carrier-protein] synthase II (EC 2.3.1.179). Genes: fabF (CLOTH_02170, A0A1V4IBB9)
  a fatty acyl-[ACP] + malonyl-[ACP] + H(+) = a 3-oxoacyl-[ACP] + holo-[ACP] + CO2 [RHEA:22836]
  (9Z)-hexadecenoyl-[ACP] + malonyl-[ACP] + H(+) = 3-oxo-(11Z)-octadecenoyl-[ACP] + holo-[ACP] + CO2 [RHEA:55040]
Other members. Genes: acpP_2 (CLOTH_08980, A0A1V4I9A2), acpP_1 (CLOTH_02160, A0A1V4IAM1), accB (CLOTH_04800, A0A1V4ICG5)

Pathway: fatty acid biosynthesis (lipid metabolism) in Alkalithermobacter paradoxus.
